Organism: Fragaria x ananassa
Source: PlantRegMap
Method: promoter scan with the factor's binding motif, no further support

Genes with the motif in their promoter (632):
FANhyb_rscf00000881.1.g00003.1 FANhyb_icon00006554_a.1.g00001.1 FANhyb_rscf00006452.1.g00001.1 FANhyb_icon00010212_a.1.g00001.1 FANhyb_icon00018201_a.1.g00001.1 FANhyb_rscf00000296.1.g00012.1 FANhyb_rscf00000017.1.g00035.1 FANhyb_icon00006683_a.1.g00001.1 FANhyb_icon00007855_a.1.g00001.1 FANhyb_rscf00000355.1.g00004.1 FANhyb_rscf00000976.1.g00003.1 FANhyb_icon00031834_a.1.g00001.1 FANhyb_rscf00005681.1.g00001.1 FANhyb_rscf00000722.1.g00006.1 FANhyb_icon00059418_a.1.g00001.1 FANhyb_icon16489079_r.1.g00001.1 FANhyb_rscf00000103.1.g00004.1 FANhyb_icon13373597_r.1.g00001.1 FANhyb_rscf00000729.1.g00009.1 FANhyb_icon00026185_a.1.g00001.1 FANhyb_rscf00000266.1.g00010.1 FANhyb_rscf00000171.1.g00012.1 FANhyb_rscf00000003.1.g00030.1 FANhyb_icon00022143_a.1.g00001.1 FANhyb_rscf00001248.1.g00004.1
FANhyb_rscf00000045.1.g00010.1 FANhyb_rscf00000107.1.g00004.1 FANhyb_rscf00000282.1.g00007.1 FANhyb_rscf00000066.1.g00002.1 FANhyb_rscf00001626.1.g00004.1 FANhyb_rscf00005794.1.g00001.1 FANhyb_icon00004567_a.1.g00001.1 FANhyb_rscf00000301.1.g00005.1 FANhyb_icon19522125_s.1.g00001.1 FANhyb_rscf00000021.1.g00009.1 FANhyb_rscf00000800.1.g00007.1 FANhyb_icon00001464_a.1.g00001.1 FANhyb_icon19284885_s.1.g00001.1 FANhyb_icon00036074_a.1.g00001.1 FANhyb_rscf00000533.1.g00004.1 FANhyb_rscf00000931.1.g00006.1 FANhyb_rscf00000206.1.g00009.1 FANhyb_rscf00000214.1.g00012.1 FANhyb_rscf00000630.1.g00001.1 FANhyb_rscf00000014.1.g00022.1 FANhyb_rscf00000537.1.g00002.1 FANhyb_icon00047773_a.1.g00001.1 FANhyb_rscf00002574.1.g00001.1 FANhyb_rscf00003410.1.g00001.1 FANhyb_rscf00000038.1.g00013.1
FANhyb_rscf00003631.1.g00001.1 FANhyb_icon00017877_a.1.g00001.1 FANhyb_rscf00000271.1.g00006.1 FANhyb_icon00019189_a.1.g00001.1 FANhyb_rscf00000019.1.g00024.1 FANhyb_icon20040725_s.1.g00001.1 FANhyb_icon16558409_o.1.g00001.1 FANhyb_icon13523235_r.1.g00001.1 FANhyb_icon00042941_a.1.g00001.1 FANhyb_icon00005046_a.1.g00001.1 FANhyb_icon00052238_a.1.g00001.1 FANhyb_rscf00004426.1.g00001.1 FANhyb_icon15955840_r.1.g00001.1 FANhyb_icon00003430_a.1.g00001.1 FANhyb_rscf00000212.1.g00005.1 FANhyb_rscf00001345.1.g00002.1 FANhyb_rscf00000417.1.g00004.1 FANhyb_rscf00001078.1.g00001.1 FANhyb_icon00000194_a.1.g00001.1 FANhyb_icon17558265_s.1.g00001.1 FANhyb_rscf00000136.1.g00020.1 FANhyb_rscf00001632.1.g00003.1 FANhyb_rscf00000758.1.g00002.1 FANhyb_rscf00000013.1.g00019.1 FANhyb_icon00051423_a.1.g00001.1
FANhyb_rscf00004329.1.g00001.1 FANhyb_rscf00000542.1.g00003.1 FANhyb_icon00004127_a.1.g00001.1 FANhyb_rscf00000435.1.g00003.1 FANhyb_rscf00000122.1.g00005.1 FANhyb_icon17478848_s.1.g00001.1 FANhyb_rscf00000764.1.g00008.1 FANhyb_rscf00000685.1.g00004.1 FANhyb_icon00028142_a.1.g00001.1 FANhyb_rscf00000845.1.g00001.1 FANhyb_rscf00000105.1.g00005.1 FANhyb_rscf00000730.1.g00002.1 FANhyb_icon00008859_a.1.g00001.1 FANhyb_icon13484783_r.1.g00001.1 FANhyb_icon00001193_a.1.g00001.1 FANhyb_rscf00003723.1.g00001.1 FANhyb_rscf00000002.1.g00025.1 FANhyb_icon00000566_a.1.g00001.1 FANhyb_rscf00001514.1.g00002.1 FANhyb_rscf00002136.1.g00001.1 FANhyb_rscf00001602.1.g00001.1 FANhyb_icon00048034_a.1.g00001.1 FANhyb_icon00031542_a.1.g00001.1 FANhyb_icon00005073_a.1.g00001.1 FANhyb_rscf00005288.1.g00001.1
FANhyb_rscf00000631.1.g00006.1 FANhyb_icon00018978_a.1.g00001.1 FANhyb_rscf00000282.1.g00010.1 FANhyb_rscf00001600.1.g00001.1 FANhyb_rscf00001961.1.g00001.1 FANhyb_icon00003599_a.1.g00001.1 FANhyb_icon14075093_r.1.g00001.1 FANhyb_rscf00000055.1.g00001.1 FANhyb_icon17900603_s.1.g00001.1 FANhyb_icon15833288_s.1.g00001.1 FANhyb_icon00013544_a.1.g00001.1 FANhyb_rscf00000876.1.g00002.1 FANhyb_rscf00000594.1.g00005.1 FANhyb_rscf00000197.1.g00001.1 FANhyb_icon17909519_s.1.g00001.1 FANhyb_icon19664187_s.1.g00001.1 FANhyb_rscf00000261.1.g00010.1 FANhyb_rscf00001643.1.g00001.1 FANhyb_rscf00005740.1.g00001.1 FANhyb_icon14640459_r.1.g00001.1 FANhyb_icon00009033_a.1.g00001.1 FANhyb_rscf00000425.1.g00006.1 FANhyb_rscf00003358.1.g00001.1 FANhyb_rscf00000618.1.g00002.1 FANhyb_rscf00002283.1.g00001.1
FANhyb_icon00025975_a.1.g00001.1 FANhyb_rscf00000584.1.g00006.1 FANhyb_rscf00000018.1.g00026.1 FANhyb_rscf00002737.1.g00001.1 FANhyb_icon00031319_a.1.g00001.1 FANhyb_rscf00000115.1.g00012.1 FANhyb_icon00044146_a.1.g00001.1 FANhyb_icon14806195_r.1.g00001.1 FANhyb_icon00022635_a.1.g00001.1 FANhyb_icon00004808_a.1.g00001.1 FANhyb_rscf00001732.1.g00002.1 FANhyb_rscf00001009.1.g00004.1 FANhyb_icon00029569_a.1.g00001.1 FANhyb_rscf00000014.1.g00011.1 FANhyb_rscf00000259.1.g00004.1 FANhyb_rscf00000094.1.g00009.1 FANhyb_icon00013818_a.1.g00001.1 FANhyb_rscf00000024.1.g00033.1 FANhyb_rscf00001110.1.g00003.1 FANhyb_icon00021610_a.1.g00001.1 FANhyb_rscf00000886.1.g00001.1 FANhyb_rscf00000044.1.g00010.1 FANhyb_rscf00000230.1.g00001.1 FANhyb_rscf00000873.1.g00002.1 FANhyb_icon00000814_a.1.g00001.1
FANhyb_icon00011076_a.1.g00001.1 FANhyb_rscf00000071.1.g00018.1 FANhyb_rscf00001339.1.g00001.1 FANhyb_rscf00000401.1.g00004.1 FANhyb_rscf00000085.1.g00017.1 FANhyb_rscf00000201.1.g00007.1 FANhyb_rscf00000482.1.g00007.1 FANhyb_icon00022964_a.1.g00001.1 FANhyb_icon00003427_a.1.g00001.1 FANhyb_icon20069013_s.1.g00001.1 FANhyb_icon00062430_a.1.g00001.1 FANhyb_rscf00002862.1.g00001.1 FANhyb_icon00001870_a.1.g00001.1 FANhyb_rscf00000084.1.g00014.1 FANhyb_rscf00000125.1.g00004.1 FANhyb_icon00053927_a.1.g00001.1 FANhyb_rscf00000095.1.g00004.1 FANhyb_rscf00001489.1.g00001.1 FANhyb_rscf00003108.1.g00002.1 FANhyb_icon00006798_a.1.g00001.1 FANhyb_rscf00001297.1.g00003.1 FANhyb_rscf00000520.1.g00007.1 FANhyb_rscf00002192.1.g00001.1 FANhyb_rscf00000030.1.g00010.1 FANhyb_rscf00006616.1.g00001.1
FANhyb_icon00044344_a.1.g00001.1 FANhyb_rscf00001527.1.g00005.1 FANhyb_icon00033206_a.1.g00001.1 FANhyb_icon00013275_a.1.g00001.1 FANhyb_icon19292025_s.1.g00001.1 FANhyb_icon19131307_o.1.g00001.1 FANhyb_icon00007878_a.1.g00001.1 FANhyb_rscf00000539.1.g00010.1 FANhyb_icon00006524_a.1.g00001.1 FANhyb_rscf00000342.1.g00005.1 FANhyb_rscf00004228.1.g00002.1 FANhyb_icon00003291_a.1.g00001.1 FANhyb_rscf00000563.1.g00005.1 FANhyb_rscf00000854.1.g00005.1 FANhyb_icon00001628_a.1.g00001.1 FANhyb_rscf00000938.1.g00006.1 FANhyb_icon14589825_r.1.g00001.1 FANhyb_icon00003796_a.1.g00001.1 FANhyb_rscf00006768.1.g00001.1 FANhyb_rscf00000407.1.g00001.1 FANhyb_icon20488401_s.1.g00001.1 FANhyb_rscf00000079.1.g00014.1 FANhyb_icon00009064_a.1.g00001.1 FANhyb_icon00044834_a.1.g00001.1 FANhyb_rscf00002082.1.g00002.1
FANhyb_rscf00000455.1.g00002.1 FANhyb_rscf00003306.1.g00001.1 FANhyb_rscf00000390.1.g00012.1 FANhyb_icon00058721_a.1.g00001.1 FANhyb_rscf00001339.1.g00002.1 FANhyb_rscf00000287.1.g00001.1 FANhyb_rscf00000017.1.g00034.1 FANhyb_icon00016142_a.1.g00001.1 FANhyb_rscf00006876.1.g00001.1 FANhyb_rscf00000026.1.g00025.1 FANhyb_rscf00000157.1.g00008.1 FANhyb_rscf00000419.1.g00001.1 FANhyb_icon18495473_s.1.g00001.1 FANhyb_rscf00000443.1.g00005.1 FANhyb_rscf00002985.1.g00001.1 FANhyb_rscf00000575.1.g00004.1 FANhyb_iscf00179424_s.1.g00001.1 FANhyb_icon00010442_a.1.g00001.1 FANhyb_icon00034303_a.1.g00001.1 FANhyb_rscf00000854.1.g00002.1 FANhyb_icon00010389_a.1.g00001.1 FANhyb_rscf00000163.1.g00017.1 FANhyb_icon00001777_a.1.g00001.1 FANhyb_rscf00000287.1.g00010.1 FANhyb_rscf00000536.1.g00004.1
FANhyb_icon00027517_a.1.g00001.1 FANhyb_icon00028484_a.1.g00001.1 FANhyb_rscf00000098.1.g00015.1 FANhyb_rscf00000135.1.g00015.1 FANhyb_rscf00000877.1.g00006.1 FANhyb_rscf00001001.1.g00004.1 FANhyb_rscf00000775.1.g00006.1 FANhyb_rscf00006648.1.g00001.1 FANhyb_rscf00001353.1.g00002.1 FANhyb_rscf00000183.1.g00011.1 FANhyb_rscf00000350.1.g00003.1 FANhyb_rscf00000261.1.g00009.1 FANhyb_rscf00000428.1.g00010.1 FANhyb_rscf00000467.1.g00001.1 FANhyb_rscf00001833.1.g00003.1 FANhyb_rscf00000073.1.g00008.1 FANhyb_icon00016461_a.1.g00001.1 FANhyb_rscf00000375.1.g00002.1 FANhyb_icon00005162_a.1.g00001.1 FANhyb_rscf00000663.1.g00004.1 FANhyb_rscf00002944.1.g00001.1 FANhyb_rscf00000462.1.g00002.1 FANhyb_icon00024091_a.1.g00001.1 FANhyb_rscf00003420.1.g00002.1 FANhyb_rscf00003965.1.g00001.1
FANhyb_rscf00000292.1.g00004.1 FANhyb_icon00004828_a.1.g00001.1 FANhyb_icon18992867_o.1.g00001.1 FANhyb_iscf00170948_s.1.g00001.1 FANhyb_rscf00000216.1.g00009.1 FANhyb_icon00004699_a.1.g00001.1 FANhyb_icon16941740_s.1.g00001.1 FANhyb_icon00011664_a.1.g00001.1 FANhyb_icon17568295_s.1.g00001.1 FANhyb_rscf00002023.1.g00002.1 FANhyb_rscf00000351.1.g00008.1 FANhyb_rscf00000052.1.g00001.1 FANhyb_rscf00000361.1.g00008.1 FANhyb_rscf00000007.1.g00005.1 FANhyb_icon00001381_a.1.g00001.1 FANhyb_rscf00001559.1.g00002.1 FANhyb_rscf00001334.1.g00003.1 FANhyb_rscf00000192.1.g00007.1 FANhyb_rscf00001242.1.g00003.1 FANhyb_icon00060219_a.1.g00001.1 FANhyb_icon00005385_a.1.g00001.1 FANhyb_rscf00002021.1.g00002.1 FANhyb_icon16287819_s.1.g00001.1 FANhyb_rscf00003443.1.g00001.1 FANhyb_icon19089327_o.1.g00001.1
FANhyb_rscf00000107.1.g00015.1 FANhyb_icon20598418_s.1.g00001.1 FANhyb_rscf00001577.1.g00002.1 FANhyb_rscf00000036.1.g00023.1 FANhyb_rscf00000126.1.g00001.1 FANhyb_rscf00000172.1.g00013.1 FANhyb_rscf00001271.1.g00002.1 FANhyb_icon15766150_s.1.g00001.1 FANhyb_rscf00001583.1.g00004.1 FANhyb_rscf00000463.1.g00007.1 FANhyb_icon00014586_a.1.g00001.1 FANhyb_rscf00000188.1.g00016.1 FANhyb_icon20506555_s.1.g00001.1 FANhyb_rscf00001242.1.g00002.1 FANhyb_icon14049621_s.1.g00001.1 FANhyb_icon00042651_a.1.g00001.1 FANhyb_icon00059834_a.1.g00001.1 FANhyb_rscf00001320.1.g00002.1 FANhyb_rscf00005880.1.g00001.1 FANhyb_rscf00006603.1.g00001.1 FANhyb_icon14270221_s.1.g00001.1 FANhyb_rscf00000197.1.g00004.1 FANhyb_rscf00003635.1.g00001.1 FANhyb_rscf00000966.1.g00002.1 FANhyb_icon00003191_a.1.g00001.1
FANhyb_rscf00000301.1.g00011.1 FANhyb_icon17722043_s.1.g00001.1 FANhyb_icon00007925_a.1.g00001.1 FANhyb_rscf00000782.1.g00007.1 FANhyb_rscf00006007.1.g00001.1 FANhyb_rscf00000025.1.g00003.1 FANhyb_icon00001224_a.1.g00001.1 FANhyb_rscf00000007.1.g00006.1 FANhyb_icon00011452_a.1.g00001.1 FANhyb_icon00046428_a.1.g00001.1 FANhyb_rscf00000066.1.g00001.1 FANhyb_rscf00001009.1.g00003.1 FANhyb_rscf00000476.1.g00004.1 FANhyb_rscf00000165.1.g00011.1 FANhyb_rscf00000396.1.g00014.1 FANhyb_icon20195019_s.1.g00001.1 FANhyb_iscf00071490_o.1.g00001.1 FANhyb_rscf00004276.1.g00001.1 FANhyb_rscf00001508.1.g00003.1 FANhyb_icon00010754_a.1.g00001.1 FANhyb_rscf00003473.1.g00001.1 FANhyb_icon00002869_a.1.g00001.1 FANhyb_rscf00000957.1.g00005.1 FANhyb_rscf00001785.1.g00002.1 FANhyb_rscf00000999.1.g00003.1
FANhyb_icon16011751_r.1.g00001.1 FANhyb_rscf00003931.1.g00001.1 FANhyb_icon00002589_a.1.g00001.1 FANhyb_rscf00000105.1.g00006.1 FANhyb_rscf00003131.1.g00001.1 FANhyb_rscf00004483.1.g00001.1 FANhyb_rscf00000013.1.g00004.1 FANhyb_rscf00001704.1.g00002.1 FANhyb_icon15334791_o.1.g00001.1 FANhyb_icon00009376_a.1.g00001.1 FANhyb_rscf00002075.1.g00001.1 FANhyb_rscf00000030.1.g00005.1 FANhyb_icon00004461_a.1.g00001.1 FANhyb_icon20297271_s.1.g00001.1 FANhyb_rscf00000295.1.g00010.1 FANhyb_rscf00000308.1.g00002.1 FANhyb_icon00000459_a.1.g00001.1 FANhyb_rscf00001108.1.g00005.1 FANhyb_icon00011233_a.1.g00001.1 FANhyb_rscf00000402.1.g00002.1 FANhyb_rscf00004244.1.g00001.1 FANhyb_rscf00000892.1.g00007.1 FANhyb_icon00000117_a.1.g00001.1 FANhyb_icon18790523_o.1.g00001.1 FANhyb_iscf00345900_s.1.g00001.1
FANhyb_rscf00001421.1.g00001.1 FANhyb_rscf00001034.1.g00004.1 FANhyb_rscf00002602.1.g00001.1 FANhyb_icon00003560_a.1.g00001.1 FANhyb_rscf00000964.1.g00006.1 FANhyb_icon00000596_a.1.g00001.1 FANhyb_rscf00003299.1.g00002.1 FANhyb_icon15569672_r.1.g00001.1 FANhyb_icon00012002_a.1.g00001.1 FANhyb_rscf00000210.1.g00009.1 FANhyb_icon00003817_a.1.g00001.1 FANhyb_rscf00006330.1.g00002.1 FANhyb_rscf00000336.1.g00007.1 FANhyb_rscf00000139.1.g00008.1 FANhyb_icon20684264_s.1.g00001.1 FANhyb_rscf00001100.1.g00001.1 FANhyb_rscf00000446.1.g00007.1 FANhyb_rscf00000713.1.g00003.1 FANhyb_icon00008829_a.1.g00001.1 FANhyb_icon00004327_a.1.g00001.1 FANhyb_rscf00000159.1.g00011.1 FANhyb_rscf00000761.1.g00008.1 FANhyb_rscf00000271.1.g00005.1 FANhyb_icon14678069_r.1.g00001.1 FANhyb_icon00001188_a.1.g00001.1
FANhyb_rscf00000180.1.g00014.1 FANhyb_rscf00006477.1.g00001.1 FANhyb_rscf00000435.1.g00002.1 FANhyb_rscf00004465.1.g00001.1 FANhyb_icon00029263_a.1.g00001.1 FANhyb_rscf00000916.1.g00003.1 FANhyb_rscf00000008.1.g00023.1 FANhyb_rscf00000376.1.g00006.1 FANhyb_rscf00000038.1.g00002.1 FANhyb_icon00002313_a.1.g00001.1 FANhyb_rscf00000163.1.g00018.1 FANhyb_rscf00001180.1.g00001.1 FANhyb_icon00003105_a.1.g00001.1 FANhyb_icon00008254_a.1.g00001.1 FANhyb_rscf00001033.1.g00003.1 FANhyb_icon00026783_a.1.g00001.1 FANhyb_rscf00000877.1.g00005.1 FANhyb_icon19083369_r.1.g00001.1 FANhyb_icon00007725_a.1.g00001.1 FANhyb_rscf00006330.1.g00001.1 FANhyb_rscf00000014.1.g00032.1 FANhyb_rscf00000094.1.g00007.1 FANhyb_rscf00000061.1.g00019.1 FANhyb_icon00014300_a.1.g00001.1 FANhyb_icon00024891_a.1.g00001.1
FANhyb_rscf00000111.1.g00017.1 FANhyb_icon18857829_o.1.g00001.1 FANhyb_rscf00000276.1.g00011.1 FANhyb_rscf00004296.1.g00002.1 FANhyb_rscf00001485.1.g00003.1 FANhyb_rscf00000008.1.g00008.1 FANhyb_rscf00000089.1.g00018.1 FANhyb_rscf00001570.1.g00002.1 FANhyb_rscf00000183.1.g00007.1 FANhyb_icon00026536_a.1.g00001.1 FANhyb_icon15682120_r.1.g00001.1 FANhyb_rscf00000942.1.g00001.1 FANhyb_icon00022202_a.1.g00001.1 FANhyb_rscf00000274.1.g00009.1 FANhyb_icon00020668_a.1.g00001.1 FANhyb_rscf00000523.1.g00002.1 FANhyb_rscf00000066.1.g00008.1 FANhyb_rscf00002574.1.g00002.1 FANhyb_rscf00001648.1.g00003.1 FANhyb_icon00033542_a.1.g00001.1 FANhyb_icon00001798_a.1.g00001.1 FANhyb_rscf00000591.1.g00003.1 FANhyb_rscf00000506.1.g00001.1 FANhyb_rscf00000098.1.g00020.1 FANhyb_rscf00007390.1.g00001.1
FANhyb_icon19869073_s.1.g00001.1 FANhyb_rscf00000852.1.g00001.1 FANhyb_rscf00000908.1.g00002.1 FANhyb_icon00011538_a.1.g00001.1 FANhyb_rscf00000934.1.g00004.1 FANhyb_icon00023660_a.1.g00001.1 FANhyb_rscf00004858.1.g00001.1 FANhyb_icon14888333_r.1.g00001.1 FANhyb_rscf00000301.1.g00004.1 FANhyb_rscf00000787.1.g00004.1 FANhyb_rscf00000872.1.g00001.1 FANhyb_icon00013375_a.1.g00001.1 FANhyb_rscf00000025.1.g00023.1 FANhyb_icon00039732_a.1.g00001.1 FANhyb_rscf00000841.1.g00001.1 FANhyb_rscf00001371.1.g00002.1 FANhyb_rscf00000352.1.g00004.1 FANhyb_icon00001574_a.1.g00001.1 FANhyb_icon00004627_a.1.g00001.1 FANhyb_rscf00003342.1.g00001.1 FANhyb_rscf00004296.1.g00001.1 FANhyb_rscf00001527.1.g00004.1 FANhyb_icon00020464_a.1.g00001.1 FANhyb_icon00005210_a.1.g00001.1 FANhyb_rscf00004193.1.g00001.1
FANhyb_icon00000017_a.1.g00001.1 FANhyb_rscf00000963.1.g00002.1 FANhyb_rscf00000026.1.g00019.1 FANhyb_icon00012720_a.1.g00001.1 FANhyb_icon14122303_r.1.g00001.1 FANhyb_icon00021087_a.1.g00001.1 FANhyb_icon00010022_a.1.g00001.1 FANhyb_rscf00002068.1.g00001.1 FANhyb_rscf00003506.1.g00001.1 FANhyb_icon00045875_a.1.g00001.1 FANhyb_rscf00000746.1.g00008.1 FANhyb_rscf00000098.1.g00014.1 FANhyb_rscf00002392.1.g00001.1 FANhyb_rscf00002554.1.g00002.1 FANhyb_rscf00000128.1.g00009.1 FANhyb_rscf00001308.1.g00002.1 FANhyb_rscf00007206.1.g00001.1 FANhyb_rscf00000359.1.g00004.1 FANhyb_rscf00000103.1.g00002.1 FANhyb_rscf00001206.1.g00001.1 FANhyb_rscf00000919.1.g00001.1 FANhyb_rscf00007182.1.g00001.1 FANhyb_icon00009622_a.1.g00001.1 FANhyb_rscf00001798.1.g00003.1 FANhyb_icon16916042_o.1.g00001.1
FANhyb_rscf00000210.1.g00001.1 FANhyb_rscf00000571.1.g00009.1 FANhyb_rscf00000486.1.g00002.1 FANhyb_rscf00000053.1.g00024.1 FANhyb_icon00010319_a.1.g00001.1 FANhyb_rscf00000938.1.g00001.1 FANhyb_icon00003106_a.1.g00001.1 FANhyb_icon00008242_a.1.g00001.1 FANhyb_rscf00004306.1.g00001.1 FANhyb_rscf00003776.1.g00002.1 FANhyb_rscf00000083.1.g00009.1 FANhyb_icon00021469_a.1.g00001.1 FANhyb_rscf00000180.1.g00013.1 FANhyb_rscf00000359.1.g00010.1 FANhyb_icon00003888_a.1.g00001.1 FANhyb_rscf00000201.1.g00011.1 FANhyb_rscf00000721.1.g00006.1 FANhyb_rscf00000183.1.g00010.1 FANhyb_rscf00000034.1.g00005.1 FANhyb_rscf00002920.1.g00001.1 FANhyb_rscf00000727.1.g00005.1 FANhyb_icon00015781_a.1.g00001.1 FANhyb_icon00004890_a.1.g00001.1 FANhyb_rscf00000177.1.g00004.1 FANhyb_rscf00000526.1.g00006.1
FANhyb_rscf00000093.1.g00014.1 FANhyb_rscf00000175.1.g00005.1 FANhyb_rscf00001593.1.g00002.1 FANhyb_rscf00001117.1.g00005.1 FANhyb_icon00002171_a.1.g00001.1 FANhyb_rscf00000849.1.g00006.1 FANhyb_icon13533421_s.1.g00001.1 FANhyb_rscf00000262.1.g00009.1 FANhyb_icon00037726_a.1.g00001.1 FANhyb_rscf00001056.1.g00003.1 FANhyb_rscf00002007.1.g00002.1 FANhyb_icon19850979_s.1.g00001.1 FANhyb_icon00028061_a.1.g00001.1 FANhyb_rscf00006728.1.g00001.1 FANhyb_rscf00001169.1.g00003.1 FANhyb_rscf00000365.1.g00004.1 FANhyb_rscf00000061.1.g00008.1 FANhyb_icon17722041_s.1.g00001.1 FANhyb_icon00001441_a.1.g00001.1 FANhyb_icon00031611_a.1.g00001.1 FANhyb_rscf00000365.1.g00006.1 FANhyb_rscf00002267.1.g00002.1 FANhyb_rscf00000345.1.g00003.1 FANhyb_rscf00007063.1.g00002.1 FANhyb_rscf00000254.1.g00008.1
FANhyb_rscf00000563.1.g00006.1 FANhyb_rscf00000031.1.g00032.1 FANhyb_rscf00000848.1.g00003.1 FANhyb_icon17529767_o.1.g00001.1 FANhyb_rscf00001066.1.g00001.1 FANhyb_rscf00000009.1.g00013.1 FANhyb_icon00009128_a.1.g00001.1 FANhyb_rscf00000157.1.g00007.1 FANhyb_icon20421385_s.1.g00001.1 FANhyb_rscf00000358.1.g00007.1 FANhyb_icon00000321_a.1.g00001.1 FANhyb_icon00005107_a.1.g00001.1 FANhyb_icon00012134_a.1.g00001.1 FANhyb_icon00004754_a.1.g00001.1 FANhyb_icon00001209_a.1.g00001.1 FANhyb_rscf00001188.1.g00003.1 FANhyb_rscf00000766.1.g00005.1 FANhyb_icon14066109_r.1.g00001.1 FANhyb_icon00012587_a.1.g00001.1 FANhyb_rscf00004016.1.g00001.1 FANhyb_rscf00000108.1.g00018.1 FANhyb_iscf00012060_s.1.g00001.1 FANhyb_rscf00000083.1.g00010.1 FANhyb_rscf00005104.1.g00001.1 FANhyb_rscf00000353.1.g00003.1
FANhyb_icon00007010_a.1.g00001.1 FANhyb_icon00010557_a.1.g00001.1 FANhyb_rscf00000852.1.g00005.1 FANhyb_icon17555799_o.1.g00001.1 FANhyb_rscf00000057.1.g00012.1 FANhyb_icon00038250_a.1.g00001.1 FANhyb_rscf00000250.1.g00001.1 FANhyb_rscf00002838.1.g00002.1 FANhyb_icon00020376_a.1.g00001.1 FANhyb_rscf00006129.1.g00001.1 FANhyb_icon00050213_a.1.g00001.1 FANhyb_rscf00000159.1.g00010.1 FANhyb_icon19215787_s.1.g00001.1 FANhyb_icon00015078_a.1.g00001.1 FANhyb_rscf00000132.1.g00005.1 FANhyb_rscf00000553.1.g00008.1 FANhyb_rscf00000244.1.g00009.1 FANhyb_rscf00000056.1.g00016.1 FANhyb_icon19611371_s.1.g00001.1 FANhyb_icon19946447_s.1.g00001.1 FANhyb_icon00008099_a.1.g00001.1 FANhyb_icon00021818_a.1.g00001.1 FANhyb_iscf00120326_s.1.g00001.1 FANhyb_rscf00000084.1.g00021.1 FANhyb_rscf00001551.1.g00003.1
FANhyb_icon18115703_s.1.g00001.1 FANhyb_rscf00000866.1.g00001.1 FANhyb_icon00018713_a.1.g00001.1 FANhyb_rscf00000350.1.g00004.1 FANhyb_rscf00000004.1.g00028.1 FANhyb_rscf00000319.1.g00009.1 FANhyb_rscf00000102.1.g00005.1 FANhyb_icon00024722_a.1.g00001.1 FANhyb_rscf00000402.1.g00003.1 FANhyb_rscf00007159.1.g00001.1 FANhyb_rscf00000737.1.g00002.1 FANhyb_icon00011028_a.1.g00001.1 FANhyb_icon00010474_a.1.g00001.1 FANhyb_rscf00004144.1.g00002.1 FANhyb_rscf00000183.1.g00003.1 FANhyb_rscf00000060.1.g00007.1 FANhyb_rscf00003162.1.g00001.1 FANhyb_rscf00003793.1.g00001.1 FANhyb_rscf00000164.1.g00001.1 FANhyb_rscf00000395.1.g00003.1 FANhyb_rscf00000208.1.g00006.1 FANhyb_icon00008999_a.1.g00001.1 FANhyb_rscf00000130.1.g00002.1 FANhyb_icon15936502_s.1.g00001.1 FANhyb_rscf00000503.1.g00002.1
FANhyb_icon00018203_a.1.g00001.1 FANhyb_rscf00001531.1.g00002.1 FANhyb_rscf00004388.1.g00001.1 FANhyb_rscf00000145.1.g00007.1 FANhyb_rscf00000229.1.g00012.1 FANhyb_rscf00000235.1.g00012.1 FANhyb_icon00034115_a.1.g00001.1 FANhyb_rscf00002821.1.g00002.1 FANhyb_icon00010945_a.1.g00001.1 FANhyb_rscf00001033.1.g00001.1 FANhyb_icon00002430_a.1.g00001.1 FANhyb_icon00000031_a.1.g00002.1 FANhyb_icon00044761_a.1.g00001.1 FANhyb_icon00004231_a.1.g00001.1 FANhyb_icon00005293_a.1.g00001.1 FANhyb_rscf00002522.1.g00001.1 FANhyb_rscf00001829.1.g00001.1 FANhyb_rscf00000542.1.g00002.1 FANhyb_icon00001919_a.1.g00001.1 FANhyb_rscf00000143.1.g00004.1 FANhyb_icon00000740_a.1.g00001.1 FANhyb_icon00046779_a.1.g00002.1 FANhyb_icon00041673_a.1.g00001.1 FANhyb_rscf00001241.1.g00002.1 FANhyb_rscf00000017.1.g00007.1
FANhyb_icon00008470_a.1.g00001.1 FANhyb_rscf00001063.1.g00003.1 FANhyb_icon00004487_a.1.g00001.1 FANhyb_icon00053909_a.1.g00001.1 FANhyb_rscf00003362.1.g00002.1 FANhyb_rscf00004856.1.g00001.1 FANhyb_rscf00005423.1.g00001.1

Regulon: FANhyb_rscf00000056.1.g00007.1 targets
